Hydrogen sulfide biosynthesis in Symmachiella dynata

Class: Sulfur metabolism. Proteins placed by automatic annotation (unreviewed entries).

Sub-pathway: sulfite from sulfate
Step 2 of 3: adenylyl-sulfate kinase (EC 2.7.1.25). Genes: cysC (Mal52_47200, A0A517ZUN8)
  adenosine 5'-phosphosulfate + ATP = 3'-phosphoadenylyl sulfate + ADP + H(+) [RHEA:24152]
